Pathway: Monobactam biosynthesis - Intestinimonas butyriciproducens
KEGG pathway ibu00261
Organism: Intestinimonas butyriciproducens (Prokaryotes > Bacteria > Clostridia > Intestinimonas)
Derived from the reference map by orthology, which does not show that the pathway is active here.
Class: Metabolism > Biosynthesis of other secondary metabolites

Reactions
  L-Aspartate => 4-Phospho-L-aspartate. ATP + L-Aspartate <=> ADP + 4-Phospho-L-aspartate (R00480, EC 2.7.2.4). Catalysed by aspartate kinase: IB211_01198.
  Pyruvate + L-Aspartate 4-semialdehyde => (2S,4S)-4-Hydroxy-2,3,4,5-tetrahydrodipicolinate. L-Aspartate 4-semialdehyde + Pyruvate <=> (2S,4S)-4-Hydroxy-2,3,4,5-tetrahydrodipicolinate + H2O (R10147, EC 4.3.3.7). Catalysed by 4-hydroxy-tetrahydrodipicolinate synthase: IB211_01680, IB211_00456, IB211_00457.
  (2S,4S)-4-Hydroxy-2,3,4,5-tetrahydrodipicolinate => 2,3,4,5-Tetrahydrodipicolinate. 2,3,4,5-Tetrahydrodipicolinate + NAD+ + H2O <=> (2S,4S)-4-Hydroxy-2,3,4,5-tetrahydrodipicolinate + NADH + H+ (R04198, EC 1.17.1.8). Catalysed by 4-hydroxy-tetrahydrodipicolinate reductase: IB211_01682.
  (2S,4S)-4-Hydroxy-2,3,4,5-tetrahydrodipicolinate => 2,3,4,5-Tetrahydrodipicolinate. 2,3,4,5-Tetrahydrodipicolinate + NADP+ + H2O <=> (2S,4S)-4-Hydroxy-2,3,4,5-tetrahydrodipicolinate + NADPH + H+ (R04199, EC 1.17.1.8). Catalysed by 4-hydroxy-tetrahydrodipicolinate reductase: IB211_01682.

Other genes on the map
  IB211_01679: Aspartate-semialdehyde dehydrogenase [K00133; EC 1.2.1.11]
